Organism: Lupinus albus
Source: MapMan bin assignment (PLAZA 5.0)

Topoisomerase-VI complex (5):
Lalb_Chr05g0216811 Lalb_Chr05g0216821 Lalb_Chr16g0377031 Lalb_Chr22g0353991 Lalb_Chr23g0272041

Accessory protein (1):
Lalb_Chr24g0394531

Accessory protein (1):
Lalb_Chr13g0300771

Accessory protein (3):
Lalb_Chr10g0096911 Lalb_Chr10g0096921 Lalb_Chr17g0339581

Accessory protein (1):
Lalb_Chr15g0083171

MapMan bin: Cell cycle organisation > mitosis and meiosis > meiotic recombination > meiotic double strand break initiation
Identifier: 13.3.5.2
Parent bin: Cell cycle organisation > mitosis and meiosis > meiotic recombination
Child terms with annotated genes: Cell cycle organisation > mitosis and meiosis > meiotic recombination > meiotic double strand break initiation > meiotic topoisomerase-VI complex (5); Cell cycle organisation > mitosis and meiosis > meiotic recombination > meiotic double strand break initiation > accessory protein (PRD1/MEI1) (1); Cell cycle organisation > mitosis and meiosis > meiotic recombination > meiotic double strand break initiation > accessory protein (PRD2/MEI4) (1); Cell cycle organisation > mitosis and meiosis > meiotic recombination > meiotic double strand break initiation > accessory protein (PRD3/PAIR1) (3); Cell cycle organisation > mitosis and meiosis > meiotic recombination > meiotic double strand break initiation > accessory protein (DFO) (1)
